A KEGG organism pathway
Organism: Mycobacterium adipatum (Prokaryotes > Bacteria > Actinomycetota > Mycobacterium)
Genes are placed on KEGG's reference pathway by orthology. The organism may not use every step.
Only part of this genome's gene assignments is listed here.

Reaction sequence 1:
Step 1: Pimeloyl-[acyl-carrier protein] => 8-Amino-7-oxononanoate. Pimeloyl-[acyl-carrier protein] + L-Alanine <=> 8-Amino-7-oxononanoate + Acyl-carrier protein + CO2 (R10124, EC 2.3.1.47). Catalysed by 8-amino-7-oxononanoate synthase: A7U43_17100.
Step 2: New starting compound: Pimeloyl-CoA => 8-Amino-7-oxononanoate. Pimeloyl-CoA + L-Alanine <=> 8-Amino-7-oxononanoate + CoA + CO2 (R03210, EC 2.3.1.47). Catalysed by 8-amino-7-oxononanoate synthase: A7U43_17100.
Step 3: 8-Amino-7-oxononanoate => 7,8-Diaminononanoate. S-Adenosyl-L-methionine + 8-Amino-7-oxononanoate <=> S-Adenosyl-4-methylthio-2-oxobutanoate + 7,8-Diaminononanoate (R03231, EC 2.6.1.62). Catalysed by adenosylmethionine---8-amino-7-oxononanoate aminotransferase: A7U43_17105.
Step 4: 7,8-Diaminononanoate => Dethiobiotin. ATP + 7,8-Diaminononanoate + CO2 <=> ADP + Orthophosphate + Dethiobiotin (R03182, EC 6.3.3.3). Catalysed by dethiobiotin synthetase: A7U43_17095.
Step 5: Dethiobiotin => Biotin. Dethiobiotin + Sulfur donor + 2 S-Adenosyl-L-methionine + 2 e- + 2 H+ <=> Biotin + 2 L-Methionine + 2 5'-Deoxyadenosine (R01078, EC 2.8.1.6). Catalysed by biotin synthase: A7U43_17080.

Further reactions:
  3-Ketoglutaryl-[acp] methyl ester => 3-Hydroxyglutaryl-[acp] methyl ester. 3-Ketoglutaryl-[acp] methyl ester + NADPH + H+ <=> 3-Hydroxyglutaryl-[acp] methyl ester + NADP+ (R10116, EC 1.1.1.100). Catalysed by 3-oxoacyl-[acyl-carrier protein] reductase: A7U43_01030, A7U43_18855, A7U43_21290, A7U43_27090.
  3-Ketopimeloyl-[acp] methyl ester => 3-Hydroxypimeloyl-[acp] methyl ester. 3-Ketopimeloyl-[acp] methyl ester + NADPH + H+ <=> 3-Hydroxypimeloyl-[acp] methyl ester + NADP+ (R10120, EC 1.1.1.100). Catalysed by 3-oxoacyl-[acyl-carrier protein] reductase: A7U43_01030, A7U43_18855, A7U43_21290, A7U43_27090.
  8-Amino-7-(carboxyamino)nonanoate => Dethiobiotin. 8-Amino-7-(carboxyamino)nonanoate + ATP <=> Dethiobiotin + ADP + Orthophosphate (R12934, EC 6.3.3.3). Catalysed by dethiobiotin synthetase: A7U43_17095.
  Biotin => Biotinyl-5'-AMP. ATP + Biotin <=> Diphosphate + Biotinyl-5'-AMP (R01074, EC 6.3.4.15). Catalysed by BirA family transcriptional regulator, biotin operon repressor / biotin---[acetyl-CoA-carboxylase] ligase: A7U43_23130.
  Biotinyl-5'-AMP => Holo-[carboxylase]. Biotinyl-5'-AMP + Apo-[carboxylase] <=> AMP + Holo-[carboxylase] (R05145, EC 6.3.4.15). Catalysed by BirA family transcriptional regulator, biotin operon repressor / biotin---[acetyl-CoA-carboxylase] ligase: A7U43_23130.

Name of this pathway: Biotin metabolism - Mycobacterium adipatum
KEGG pathway madi00780
Class: Metabolism > Metabolism of cofactors and vitamins

Biotin (vitamin H or vitamin B7) is the essential cofactor of biotin-dependent carboxylases, such as pyruvate carboxylase and acetyl-CoA carboxylase. Mammals cannot synthesize biotin, while in bacteria, fungi, and plants it is synthesized from pimelate thioester through different pathways. In E. coli and many organisms, pimelate thioester is derived from malonyl-ACP. The pathway starts with the methylation to malonyl-ACP methyl ester, followed by the fatty acid chain elongation cycle to form pimeloyl-ACP methyl ester, which is then demethylated to form pimeloyl-ACP. Pimeloyl-ACP is converted to biotin through the final four steps in the biotin bicyclic ring assembly, which are conserved among biotin-producing organisms. In B. subtilis, biotin is derived from pimeloyl-ACP formed by oxidative cleavage of long-chain acyl-ACPs. Some bacteria synthesize biotin from pimeloyl-CoA derived from pimelate. Biotin is covalently attached to biotin-dependent carboxylase by biotin protein ligase, also known as holocarboxylase synthase in mammals, to form an active holocarboxylase. After degradation of the biotinylated carboxylase into biocytin, it is further degraded by biotinidase to release free biotin, which is recycled in holocarboxylase synthesis. Biotin is catabolized by beta-oxidation of the valeric acid side chain or oxidation of sulfur in the heterocyclic ring.

Modules complete in this genome:
  Biotin biosynthesis, pimeloyl-ACP/CoA => biotin (M00123)
